Phosphatidylglycerol biosynthesis in Peptoniphilus asaccharolyticus DSM 20463

Class: Phospholipid metabolism. Proteins placed by automatic annotation (unreviewed entries).

Sub-pathway: phosphatidylglycerol from CDP-diacylglycerol
Step 1 of 2: CDP-diacylglycerol--glycerol-3-phosphate 1-phosphatidyltransferase (EC 2.7.8.5). Genes: SAMN00017477_0596 (A0A1W1UR91)
  a CDP-1,2-diacyl-sn-glycerol + sn-glycerol 3-phosphate = a 1,2-diacyl-sn-glycero-3-phospho-(1'-sn-glycero-3'-phosphate) + CMP + H(+) [RHEA:12593]
